# Proteoglycans in cancer - Camelus ferus (Wild Bactrian camel)
KEGG pathway cfr05205
Organism: Camelus ferus (Wild Bactrian camel) (Eukaryotes > Animals > Mammals > Artiodactyla)
Projected from a reference pathway through KEGG orthologs, so not all of it need apply to this organism.
Class: Human Diseases > Cancer: overview

Interactions and regulation (reference wiring, genes placed by orthology)
* Key: -> activation, -| inhibition, => induced expression, =| repressed expression, --- binding, -+- dissociation, ..> indirect effect, -/- lost interaction, ... state change.
* HPSE/HPSE2 ... SDC1
* SDC1 -> MAPK1/MAPK3 (phosphorylation, indirect effect)
* MAPK1/MAPK3 => MMP9; PLAU; PLAUR (indirect effect)
* MMP9 -| SDC1
* ERBB2 -> GRB2
* ERBB2 --- CD44
* CD44 -> VAV2/VAV1/VAV3
* CD44 --- Hyaluronic acid
* VAV2/VAV1/VAV3 -> RAC1
* GRB2 -> HRAS group (HRAS, KRAS, NRAS, RRAS, RRAS2, MRAS) (indirect effect)
* HRAS group -> BRAF/RAF1/ARAF
* BRAF/RAF1/ARAF -> MAP2K1/MAP2K2 (phosphorylation)
* MAP2K1/MAP2K2 -> MAPK1/MAPK3 (phosphorylation)
* SRC -> CTTN/HCLS1 (phosphorylation)
* COL1A1/COL1A2 -> ITGA2/ITGB1
* VTN -> ITGAV/ITGB3
* VTN --- Heparan sulfate
* Heparan sulfate --- ITGA2/ITGB1
* SDC1 -> ITGAV/ITGB3
* CD44 --- CDC42; IQGAP1
* IQGAP1 -> MAPK1/MAPK3
* MAPK1/MAPK3 phosphorylates ELK1 and ESR1
* ESR1 => CCND1
* ELK1 => CCND1
* CDC42 -> PAK1
* PAK1 --- FLNA
* the complex of CDC42 + IQGAP1 --- ACTB group (ACTB, ACTG1, 102509393 [ACTB_G1], 102516333 [ACTB_G1], 116660822 [ACTB_G1])
* RAC1 ..> PAK1
* FN1 --- Heparan sulfate
* FN1 -> ITGAV/ITGB5
* Binding domain for HGF in heparin/heparan sulfate --- HGF
* HGF -> 102504138 [MET]
* 102504138 [MET] -> GAB1; GRB2
* BRAF/RAF1/ARAF -> MAPK1/MAPK3 (phosphorylation, indirect effect)
* GAB1 -> PIK3CD group (PIK3CD, PIK3CB, PIK3CA, PIK3R2, PIK3R1, 102505690 [PIK3R1_2_3])
* PIK3CD group -> AKT2 group (AKT2, AKT3, AKT1, 102519101 [AKT]) (phosphorylation, indirect effect)
* CD44 -> ARHGEF1; ARHGEF12
* ARHGEF12 -> RHOA
* RHOA -> PLCE1
* PLCE1 ..> ITPR1/ITPR2/ITPR3
* ITPR1/ITPR2/ITPR3 -> CAMK2B group (CAMK2B, CAMK2A, CAMK2D, CAMK2G) (indirect effect)
* CAMK2B group phosphorylates FLNA
* ARHGEF1 --- RHOA
* RHOA --- ROCK1/ROCK2
* ROCK1/ROCK2 ..> ANK1/ANK2/ANK3
* ROCK1/ROCK2 -> GAB1; SLC9A1; PPP1CA group (PPP1CA, PPP1CB, PPP1CC, PPP1R12A, PPP1R12B, PPP1R12C) (phosphorylation)
* FN1 -> ITGA5/ITGB1; SDC2
* SDC2 -> EZR; RDX; MSN
* EZR -> ACTB group
* MSN -> ACTB group
* RDX -> ACTB group
* SDC1 -> WNT1
* WNT1 -> FZD2 group (FZD2, FZD3, FZD4, FZD5, FZD8, FZD6, FZD1, FZD9, FZD10)
* FZD2 group -> CTNNB1 (indirect effect)
* CD44 --- ANK1/ANK2/ANK3
* ANK1/ANK2/ANK3 -> ITPR1/ITPR2/ITPR3
* CD44 --- NANOG; TWIST1/TWIST2
* NANOG --- the complex of DDX5 + DROSHA; STAT3
* FN1 --- Binding domain for FGF2 in heparin/heparan sulfate
* FN1 -> SDC4
* Binding domain for FGF2 in heparin/heparan sulfate --- FGF2
* FGF2 -> FGFR1
* FGFR1 -> FRS2; PLCG1/PLCG2
* PLCG1/PLCG2 -> PRKCA/PRKCB/PRKCG (indirect effect)
* FRS2 -> the complex of GRB2 + PTPN11/102505930 [PTPN11] (indirect effect)
* the complex of GRB2 + PTPN11/102505930 [PTPN11] -> SOS1/SOS2
* SOS1/SOS2 -> HRAS group
* HRAS group -> MAPK1/MAPK3 (phosphorylation, indirect effect)
* ITGA5/ITGB1 -> SRC
* SDC4 -> PRKCA; NUDT16L1; PXN
* the complex of EGFR + CAV1/CAV2/CAV3 ..> CD63
* Binding domain for FGF2 in heparin/heparan sulfate --- HBEGF
* FGFR1 -> MAPK1/MAPK3 (phosphorylation, indirect effect)
* HBEGF -> EGFR
* EGFR -> MAPK1/MAPK3 (phosphorylation, indirect effect)
* GPC1 -> HBEGF; FGF2
* DCN --- IGF1; EGFR; the complex of TLR2 + TLR4; ERBB2/ERBB3/ERBB4; 102504138 [MET]
* DCN -| TGFB1
* IGF1 --- IGF1R
* IGF1R -> PIK3CD group (phosphorylation)
* PIK3CD group -> PDPK1 (indirect effect)
* AKT2 group -> MTOR (indirect effect)
* MTOR -> RPS6KB1/RPS6KB2 (phosphorylation)
* RPS6KB1/RPS6KB2 -> the complex of EIF4B + RPS6/102513678 [RP-S6e]
* PDPK1 -> RPS6KB1/RPS6KB2 (indirect effect)
* EGFR -> CASP3; MAPK1/MAPK3 (indirect effect)
* MAPK1/MAPK3 => CDKN1A (indirect effect)
* ERBB2/ERBB3/ERBB4 -| CTNNB1; MYC; HIF1A (indirect effect)
* MYC => TFAP4
* TFAP4 -| CDKN1A
* CTNNB1 => VEGFA
* HIF1A => VEGFA
* the complex of TLR2 + TLR4 => PDCD4; TNF; IL12B (indirect effect)
* 102504138 [MET] --- CBL
* CBL -| MYC; CTNNB1; HIF1A (indirect effect)
* CBL => TIMP3; THBS1 (indirect effect)
* THBS1 -| MMP2; MMP9
* MMP2 -| VEGFA
* VEGFA -| KDR
* MMP9 -| VEGFA
* TIMP3 -| MMP2; MMP9
* Heparan sulfate --- WNT1 group (WNT1, WNT2, WNT2B, WNT3A, WNT3, WNT4, WNT5A, WNT5B, WNT6, WNT7A, WNT7B, WNT8B, WNT8A, WNT9A, WNT9B, WNT10A, WNT10B, WNT11, WNT16)
* WNT1 group -> FZD2 group
* GPC3 -> IGF2; WNT1 group
* IGF2 -> IGF1R
* IGF1R -> MAPK1/MAPK3 (phosphorylation, indirect effect)
* SHH/IHH --- Heparan sulfate
* SHH/IHH -> GPC3
* SHH/IHH -+- PTCH1
* PTCH1 --- SMO
* MAPK14 group (MAPK14, MAPK13, MAPK12, MAPK11) -> HSPB2 (phosphorylation)
* LUM -> FASLG
* LUM -| MDM2; TGFB2
* FASLG -> FAS
* TGFB2 -> SMAD2 (phosphorylation, indirect effect)
* MDM2 -| TP53
* HSPG2 -> ITGA2/ITGB1; VEGFA
* HSPG2 ... HSPG2
* ITGA2/ITGB1 -> PTPN6; PRKACB/PRKACA
* PTPN6 -| KDR (dephosphorylation)
* VEGFA -> KDR
* Heparan sulfate --- VEGFA

Genes
* WNT2 (102505341): protein Wnt-2 [K00182]
* WNT2B (102517871): protein Wnt-2b isoform X1 [K00182]
* WNT3A (102513236): protein Wnt-3a [K00312]
* WNT3 (102513805): proto-oncogene Wnt-3 isoform X2 [K00312]
* WNT4 (102522577): protein Wnt-4 isoform X1 [K00408]
* WNT5A (102505627): LOW QUALITY PROTEIN: protein Wnt-5a [K00444]
* WNT5B (102515730): protein Wnt-5b [K00444]
* WNT6 (102511574): protein Wnt-6 isoform X1 [K00445]
* WNT7A (102506800): protein Wnt-7a isoform X1 [K00572]
* WNT7B (102519277): protein Wnt-7b isoform X1 [K00572]
* WNT8B (102507167): protein Wnt-8b [K00714]
* WNT8A (102514705): protein Wnt-8a [K00714]
* PIK3CD (102518643): LOW QUALITY PROTEIN: phosphatidylinositol 4,5-bisphosphate 3-kinase catalytic subunit delta isoform [K00922; EC 2.7.1.153]
* PIK3CB (102519994): phosphatidylinositol 4,5-bisphosphate 3-kinase catalytic subunit beta isoform [K00922; EC 2.7.1.153]
* PIK3CA (102523502): phosphatidylinositol 4,5-bisphosphate 3-kinase catalytic subunit alpha isoform [K00922; EC 2.7.1.153]
* WNT9A (102513485): protein Wnt-9a isoform X1 [K01064]
* WNT9B (102514532): protein Wnt-9b [K01064]
* PLCG1 (102524452): 1-phosphatidylinositol 4,5-bisphosphate phosphodiesterase gamma-1 isoform X1 [K01116; EC 3.1.4.11]
* PLAU (102515549): urokinase-type plasminogen activator [K01348; EC 3.4.21.73]
* WNT10A (102511822): protein Wnt-10a [K01357]
* WNT10B (102514687): protein Wnt-10b [K01357]
* CTSL (102513187): cathepsin L1 [K01365; EC 3.4.22.15]
* CTSV (102515353): cathepsin L2 [K01365; EC 3.4.22.15]
* WNT11 (102508550): protein Wnt-11 isoform X1 [K01384]
* MMP2 (102521167): 72 kDa type IV collagenase isoform X1 [K01398; EC 3.4.24.24]
* MMP9 (102509767): matrix metalloproteinase-9 [K01403; EC 3.4.24.35]
* WNT16 (102505757): protein Wnt-16 [K01558]
* CTNNB1 (102508568): catenin beta-1 [K02105]
* CASP3 (102520133): caspase-3 [K02187; EC 3.4.22.56]
* FZD2 (102513375): frizzled-2 isoform X2 [K02235]
* FZD3 (102507159): frizzled-3 [K02329]
* FZD4 (102517229): frizzled-4 [K02354]
* FZD5 (102511876): frizzled-5 [K02375]
* FZD8 (116661461): frizzled-8 [K02375]
* FZD6 (102510205): frizzled-6 [K02376]
* FZD1 (102515569): frizzled-1 [K02432]
* 102505690: phosphoinositide-3-kinase regulatory subunit alpha/beta/delta [K02649]
* PIK3R2 (102513205): phosphatidylinositol 3-kinase regulatory subunit beta isoform X1 [K02649]
* PIK3R1 (102520923): phosphatidylinositol 3-kinase regulatory subunit alpha isoform X2 [K02649]
* PRKCA (102507832): protein kinase C alpha type isoform X1 [K02677; EC 2.7.11.13]
* HRAS (102524334): GTPase HRas isoform X1 [K02833]
* FZD9 (102522470): frizzled-9 [K02842]
* FZD10 (102523163): frizzled-10 [K02842]
* 102513678: 40S ribosomal protein S6-like [K02991]
* RPS6 (102514540): 40S ribosomal protein S6 [K02991]
* SOS1 (102507247): son of sevenless homolog 1 isoform X1 [K03099]
* SOS2 (102517014): son of sevenless homolog 2 [K03099]
* TNF (102510424): tumor necrosis factor [K03156]
* WNT1 (102521780): proto-oncogene Wnt-1 [K03209]
* EIF4B (102524089): eukaryotic translation initiation factor 4B isoform X2 [K03258]
* DROSHA (102505034): ribonuclease 3 isoform X1 [K03685; EC 3.1.26.3]
* PLAUR (102523102): urokinase plasminogen activator surface receptor [K03985]
* PRKACB (102506255): cAMP-dependent protein kinase catalytic subunit beta isoform X1 [K04345; EC 2.7.11.11]
* PRKACA (102508985): cAMP-dependent protein kinase catalytic subunit alpha [K04345; EC 2.7.11.11]
* EGFR (102504272): LOW QUALITY PROTEIN: epidermal growth factor receptor [K04361; EC 2.7.10.1]
* FGFR1 (102515264): fibroblast growth factor receptor 1 isoform X1 [K04362; EC 2.7.10.1]
* GRB2 (102515306): growth factor receptor-bound protein 2 [K04364]
* BRAF (102524100): serine/threonine-protein kinase B-raf [K04365; EC 2.7.11.1]
* RAF1 (102517521): RAF proto-oncogene serine/threonine-protein kinase isoform X1 [K04366; EC 2.7.11.1]
* MAP2K1 (102515937): dual specificity mitogen-activated protein kinase kinase 1 [K04368; EC 2.7.12.2]
* MAP2K2 (102511209): dual specificity mitogen-activated protein kinase kinase 2 isoform X1 [K04369; EC 2.7.12.2]
* MAPK1 (102517586): mitogen-activated protein kinase 1 [K04371; EC 2.7.11.24]
* MAPK3 (102521659): mitogen-activated protein kinase 3 [K04371; EC 2.7.11.24]
* ELK1 (102507567): ETS domain-containing protein Elk-1 [K04375]
* MYC (102511086): myc proto-oncogene protein [K04377]
* FASLG (102503604): tumor necrosis factor ligand superfamily member 6 [K04389]
* FAS (102518538): tumor necrosis factor receptor superfamily member 6 isoform X1 [K04390]
* RAC1 (102516893): ras-related C3 botulinum toxin substrate 1 isoform X1 [K04392]
* CDC42 (102514486): cell division control protein 42 homolog isoform X1 [K04393]
* PAK1 (102514942): serine/threonine-protein kinase PAK 1 [K04409; EC 2.7.11.1]
* FLNA (102514709): filamin-A [K04437]
* MAPK14 (102511078): mitogen-activated protein kinase 14 isoform X1 [K04441; EC 2.7.11.24]
* MAPK13 (102511298): mitogen-activated protein kinase 13 isoform X1 [K04441; EC 2.7.11.24]
* MAPK12 (102516847): mitogen-activated protein kinase 12 isoform X1 [K04441; EC 2.7.11.24]
* MAPK11 (102519781): mitogen-activated protein kinase 11 [K04441; EC 2.7.11.24]
* TP53 (102524476): cellular tumor antigen p53 [K04451]
* AKT2 (102503460): RAC-beta serine/threonine-protein kinase isoform X1 [K04456; EC 2.7.11.1]
* AKT3 (102515350): RAC-gamma serine/threonine-protein kinase isoform X1 [K04456; EC 2.7.11.1]
* 102519101: RAC-gamma serine\/threonine-protein kinase-like [K04456; EC 2.7.11.1]
* AKT1 (106729149): LOW QUALITY PROTEIN: RAC-alpha serine/threonine-protein kinase [K04456; EC 2.7.11.1]
* SMAD2 (102508588): mothers against decapentaplegic homolog 2 isoform X1 [K04500]
* CCND1 (102518309): G1/S-specific cyclin-D1 [K04503]
* RHOA (102507993): transforming protein RhoA [K04513]
* ROCK1 (102520724): rho-associated protein kinase 1 isoform X1 [K04514; EC 2.7.11.39]
* CAMK2B (102506589): calcium/calmodulin-dependent protein kinase type II subunit beta isoform X1 [K04515; EC 2.7.11.17]
* CAMK2A (102512557): calcium/calmodulin-dependent protein kinase type II subunit alpha isoform X1 [K04515; EC 2.7.11.17]
* CAMK2D (102521522): calcium/calmodulin-dependent protein kinase type II subunit delta isoform X1 [K04515; EC 2.7.11.17]
* CAMK2G (102522167): calcium/calmodulin-dependent protein kinase type II subunit gamma isoform X1 [K04515; EC 2.7.11.17]
* DCN (102518914): decorin [K04660]
* RPS6KB1 (102511731): ribosomal protein S6 kinase beta-1 isoform X1 [K04688; EC 2.7.11.1]
* RPS6KB2 (102518322): LOW QUALITY PROTEIN: ribosomal protein S6 kinase beta-2 [K04688; EC 2.7.11.1]
* STAT3 (102520228): signal transducer and activator of transcription 3 isoform X4 [K04692]
* CBL (102504124): E3 ubiquitin-protein ligase CBL [K04707; EC 2.3.2.27]
* ITPR1 (102521814): inositol 1,4,5-trisphosphate receptor type 1 isoform X1 [K04958]
* ITPR2 (102517295): inositol 1,4,5-trisphosphate receptor type 2 [K04959]
* ITPR3 (102524078): inositol 1,4,5-trisphosphate receptor type 3 isoform X1 [K04960]
* ERBB2 (102519604): receptor tyrosine-protein kinase erbB-2 [K05083; EC 2.7.10.1]
* ERBB3 (102506629): receptor tyrosine-protein kinase erbB-3 isoform X1 [K05084; EC 2.7.10.1]
* ERBB4 (102522654): receptor tyrosine-protein kinase erbB-4 isoform X1 [K05085; EC 2.7.10.1]
* IGF1R (102524338): insulin-like growth factor 1 receptor isoform X1 [K05087; EC 2.7.10.1]
* KDR (102520881): vascular endothelial growth factor receptor 2 isoform X1 [K05098; EC 2.7.10.1]
* 102504138: hepatocyte growth factor receptor isoform X3 [K05099; EC 2.7.10.1]
* IL12B (102515488): interleukin-12 subunit beta [K05425]
* VEGFA (102514843): vascular endothelial growth factor A [K05448]
* IGF1 (102506236): insulin-like growth factor I isoform X1 [K05459]
* HGF (102515749): hepatocyte growth factor isoform X2 [K05460]
* 102509393: actin, cytoplasmic 1 [K05692]
* ACTB (102514032): actin, cytoplasmic 1 [K05692]
* 102516333: LOW QUALITY PROTEIN: actin, clone 302 [K05692]
* ACTG1 (102519581): actin, cytoplasmic 2 [K05692]
* 116660822: actin, cytoplasmic 1-like isoform X1 [K05692]
* PTPN6 (102513195): tyrosine-protein phosphatase non-receptor type 6 isoform X1 [K05697; EC 3.1.3.48]
* SRC (102520048): proto-oncogene tyrosine-protein kinase Src isoform X1 [K05704; EC 2.7.10.2]
* FN1 (102518759): fibronectin isoform X1 [K05717]
* ITGB1 (102509512): integrin beta-1 isoform X1 [K05719]
* VAV2 (102509705): guanine nucleotide exchange factor VAV2 isoform X1 [K05730]
* VAV1 (102511438): proto-oncogene vav [K05730]
* VAV3 (102518740): LOW QUALITY PROTEIN: guanine nucleotide exchange factor VAV3 [K05730]
* SLC9A1 (102517893): sodium/hydrogen exchanger 1 [K05742]
* PXN (102517844): paxillin isoform X1 [K05760]
* RDX (102513121): LOW QUALITY PROTEIN: radixin [K05762]
* MSN (102507120): moesin [K05763]
* PLCG2 (102514470): 1-phosphatidylinositol 4,5-bisphosphate phosphodiesterase gamma-2 isoform X1 [K05859; EC 3.1.4.11]
* PLCE1 (102519191): LOW QUALITY PROTEIN: 1-phosphatidylinositol 4,5-bisphosphate phosphodiesterase epsilon-1 [K05860; EC 3.1.4.11]
* CTTN (102519035): src substrate cortactin isoform X1 [K06106]
* HCLS1 (102523443): hematopoietic lineage cell-specific protein [K06106]
* PTCH1 (102517641): protein patched homolog 1 isoform X1 [K06225]
* SMO (102507611): smoothened homolog isoform X1 [K06226]
* COL1A1 (102510097): collagen alpha-1(I) chain [K06236]
* COL1A2 (102520737): collagen alpha-2(I) chain [K06236]
* VTN (102520038): vitronectin [K06251]
* HSPG2 (102522322): basement membrane-specific heparan sulfate proteoglycan core protein isoform X1 [K06255]
* CD44 (102505702): CD44 antigen isoform X1 [K06256]
* SDC1 (102520426): syndecan-1 [K06257]
* PPP1CA (102505354): serine/threonine-protein phosphatase PP1-alpha catalytic subunit [K06269; EC 3.1.3.16]
* PPP1CB (102520782): serine/threonine-protein phosphatase PP1-beta catalytic subunit [K06269; EC 3.1.3.16]
* PPP1CC (102522874): serine/threonine-protein phosphatase PP1-gamma catalytic subunit isoform X1 [K06269; EC 3.1.3.16]
* PPP1R12A (102511361): protein phosphatase 1 regulatory subunit 12A isoform X5 [K06270]
* PDPK1 (102504617): 3-phosphoinositide-dependent protein kinase 1 isoform X1 [K06276; EC 2.7.11.1]
* CAV1 (102503556): caveolin-1 isoform X3 [K06278]
* ITGA2 (102522915): integrin alpha-2 [K06481]
* ITGA5 (102507691): integrin alpha-5 [K06484]
* ITGAV (102508062): integrin alpha-V isoform X2 [K06487]
* ITGB3 (102512014): integrin beta-3 isoform X1 [K06493]
* CD63 (102514295): CD63 antigen [K06497]
* ITGB5 (102524464): integrin beta 5 [K06588]
* CDKN1A (102509404): cyclin-dependent kinase inhibitor 1 isoform X2 [K06625]
* MDM2 (102522420): E3 ubiquitin-protein ligase Mdm2 isoform X1 [K06643; EC 2.3.2.27]
* MTOR (102510836): serine/threonine-protein kinase mTOR isoform X1 [K07203; EC 2.7.11.1]
* 102505930: tyrosine-protein phosphatase non-receptor type 11-like isoform X1 [K07293; EC 3.1.3.48]
* PTPN11 (102523889): tyrosine-protein phosphatase non-receptor type 11 isoform X1 [K07293; EC 3.1.3.48]
* ARHGEF12 (102524302): rho guanine nucleotide exchange factor 12 isoform X1 [K07532]
* KRAS (102516372): GTPase KRas isoform X1 [K07827]
* NRAS (102509562): GTPase NRas [K07828]
* RRAS (102517735): ras-related protein R-Ras [K07829]
* RRAS2 (102522438): ras-related protein R-Ras2 [K07830]
* MRAS (102518807): ras-related protein M-Ras isoform X1 [K07831]
* HPSE (102517816): heparanase [K07964; EC 3.2.1.166]
* HPSE2 (102517296): heparanase 2 [K07965; EC 3.2.1.-]
* EZR (102523381): ezrin [K08007]
* GPC1 (102509615): glypican-1 isoform X1 [K08107]
* GPC3 (102520256): glypican-3 isoform X1 [K08109]
* LUM (102519636): lumican [K08122]
* HIF1A (102514077): hypoxia-inducible factor 1-alpha isoform X1 [K08268]
* HBEGF (102510168): proheparin-binding EGF-like growth factor [K08523]
* ESR1 (102519728): estrogen receptor isoform X1 [K08550]
* ARAF (102506774): serine/threonine-protein kinase A-Raf isoform X1 [K08845; EC 2.7.11.1]
* TWIST1 (102517656): twist [K09069]
* TWIST2 (106728797): twist [K09069]
* TFAP4 (102504738): transcription factor AP-4 [K09108]
* ANK2 (102524124): ankyrin-2 [K09255]
* ANK3 (102510609): ankyrin-3 [K09259]
* HOXD10 (102522766): homrobox protein Hox-D10 [K09295]
* HSPB2 (102507642): heat shock protein beta-2 [K09543]
* GAB1 (102512457): GRB2-associated-binding protein 1 isoform X1 [K09593]
* TLR2 (102523960): toll-like receptor 2 isoform X1 [K10159]
* TLR4 (102522349): toll-like receptor 4 isoform X1 [K10160]
* NANOG (102504629): homeobox protein Nanog [K10164]
* ANK1 (102513437): ankyrin-1 [K10380]
* SHH (102522058): sonic hedgehog protein [K11988]
* IHH (102519022): indian hedgehog protein isoform X3 [K11989]
* PPP1R12B (102506936): protein phosphatase 1 regulatory subunit 12B isoform X1 [K12329]
* ARHGEF1 (102504201): rho guanine nucleotide exchange factor 1 isoform X1 [K12330]
* FRS2 (102513147): fibroblast growth factor receptor substrate 2 [K12461]
* DDX5 (102520084): probable ATP-dependent RNA helicase DDX5 [K12823; EC 5.6.2.7]
* CAV2 (102524490): caveolin-2 isoform X1 [K12958]
* CAV3 (102509085): caveolin-3 [K12959]
* TGFB1 (102509937): transforming growth factor beta-1 proprotein isoform X1 [K13375]
* TGFB2 (102505811): transforming growth factor beta-2 proprotein isoform X1 [K13376]
* IGF2 (102515540): insulin-like growth factor II isoform X1 [K13769]
* SDC2 (102510571): syndecan-2 isoform X1 [K16336]
* SDC4 (102518489): syndecan-4 [K16338]
* IQGAP1 (102513791): ras GTPase-activating-like protein IQGAP1 [K16848]
* THBS1 (102519986): thrombospondin-1 [K16857]
* PDCD4 (102522641): programmed cell death protein 4 [K16865]
* TIMP3 (102521263): metalloproteinase inhibitor 3 [K16866]
* NUDT16L1 (102515079): NUDT16-like protein 1 [K16867]
* ROCK2 (102512572): rho-associated protein kinase 2 isoform X1 [K17388; EC 2.7.11.39]
* PPP1R12C (102511905): protein phosphatase 1 regulatory subunit 12C isoform X1 [K17457]
* FGF2 (116658259): LOW QUALITY PROTEIN: fibroblast growth factor 2 [K18497]
* PRKCB (102511859): protein kinase C beta type isoform X1 [K19662; EC 2.7.11.13]
* PRKCG (102513516): protein kinase C gamma type [K19663; EC 2.7.11.13]
